# Vitamin B6 metabolism - Corynebacterium canis
KEGG pathway ccaw00750
Organism: Corynebacterium canis (Prokaryotes > Bacteria > Actinomycetota > Corynebacterium)
The steps and any description are KEGG's general ones. This genome's genes are matched to them by orthology.
Class: Metabolism > Metabolism of cofactors and vitamins

## Reactions
* 2-Oxo-3-hydroxy-4-phosphobutanoate <=> O-Phospho-4-hydroxy-L-threonine. O-Phospho-4-hydroxy-L-threonine + 2-Oxoglutarate <=> 2-Oxo-3-hydroxy-4-phosphobutanoate + L-Glutamate (R05085, EC 2.6.1.52). Catalysed by phosphoserine aminotransferase: serC (CCANI_03755).
* D-Ribose 5-phosphate + D-Glyceraldehyde 3-phosphate + L-Glutamine => Pyridoxal phosphate. D-Ribose 5-phosphate + D-Glyceraldehyde 3-phosphate + L-Glutamine <=> Pyridoxal phosphate + L-Glutamate + 3 H2O + Orthophosphate (R10089, EC 4.3.3.6). Catalysed by pyridoxal 5'-phosphate synthase pdxS subunit: pdxS (CCANI_08050); pyridoxal 5'-phosphate synthase pdxT subunit: pdxT (CCANI_08035).
* O-Phospho-4-hydroxy-L-threonine => 4-Hydroxy-L-threonine. O-Phospho-4-hydroxy-L-threonine + H2O <=> 4-Hydroxy-L-threonine + Orthophosphate (R05086, EC 4.2.3.1). Catalysed by threonine synthase: thrC (CCANI_00135).

## Modules complete in this genome
* Pyridoxal phosphate biosynthesis, R5P + glyceraldehyde-3P + glutamine => pyridoxal-P (M00916)
